Aromatic amino acid biosynthesis in Mycetohabitans rhizoxinica HKI 454

Genome GCF_000198775.1 (Betaproteobacteria); 17 of 23 orthologous groups present.

- AroG1, 3-deoxy-D-arabino-heptulosonate 7-phosphate (DAHP) synthase (COG0722; EC 2.5.1.54): RBRH_RS01820 (WP_041754025.1, 357 aa), RBRH_RS12290 (WP_013428297.1, 374 aa)
  D-erythrose 4-phosphate + phosphoenolpyruvate + H2O = 7-phospho-2-dehydro-3-deoxy-D-arabino-heptonate + phosphate
- AroB, 3-dehydroquinate synthetase (COG0337; EC 4.2.3.4): RBRH_RS04615 (WP_083813432.1, 358 aa)
  7-phospho-2-dehydro-3-deoxy-D-arabino-heptonate = 3-dehydroquinate + phosphate
- AroQ, 3-dehydroquinate dehydratase (COG0757; EC 4.2.1.10): RBRH_RS01520 (WP_041753008.1, 149 aa)
  3-dehydroquinate = 3-dehydroshikimate + H2O
- AroE, Shikimate 5-dehydrogenase (COG0169; EC 1.1.1.25): RBRH_RS01550 (WP_013434131.1, 290 aa)
  shikimate + NADP(+) = 3-dehydroshikimate + NADPH + H(+)
- AroK, Shikimate kinase (COG0703; EC 2.7.1.71): RBRH_RS04610 (WP_049786362.1, 200 aa), RBRH_RS12770 (WP_157864611.1, 306 aa)
  shikimate + ATP = 3-phosphoshikimate + ADP + H(+)
- AroA, 5-enolpyruvylshikimate-3-phosphate synthase (COG0128; EC 2.5.1.19): RBRH_RS02960 (WP_041753131.1, 438 aa)
  3-phosphoshikimate + phosphoenolpyruvate = 5-O-(1-carboxyvinyl)-3-phosphoshikimate + phosphate
- AroC, Chorismate synthase (COG0082; EC 4.2.3.5): RBRH_RS05240 (WP_041753350.1, 368 aa)
  5-O-(1-carboxyvinyl)-3-phosphoshikimate = chorismate + phosphate
- PheA, Chorismate mutase (COG1605; EC 5.4.99.5): RBRH_RS02950 (WP_041753130.1, 360 aa)
  chorismate = prephenate
- PheA2, Prephenate dehydratase (COG0077; EC 4.2.1.51): RBRH_RS02950 (WP_041753130.1, 360 aa)
  prephenate + H(+) = 3-phenylpyruvate + CO2 + H2O
- TyrA, Prephenate dehydrogenase (COG0287; EC 1.3.1.12): RBRH_RS02955 (WP_013434464.1, 306 aa)
  prephenate + NAD(+) = 3-(4-hydroxyphenyl)pyruvate + CO2 + NADH
- TrpE, Anthranilate/para-aminobenzoate synthases component I (COG0147): RBRH_RS01890 (WP_013434205.1, 637 aa), RBRH_RS05065 (WP_041753331.1, 501 aa)
- PabA, Anthranilate/para-aminobenzoate synthase component II (glutamine amidotransferase) (COG0512): RBRH_RS05060 (WP_041753329.1, 195 aa)
- TrpD, Anthranilate phosphoribosyltransferase glycosyltransferase domain (COG0547; EC 2.4.2.18): RBRH_RS05055 (WP_041754180.1, 343 aa)
  N-(5-phospho-beta-D-ribosyl)anthranilate + diphosphate = 5-phospho-alpha-D-ribose 1-diphosphate + anthranilate
- TrpF, Phosphoribosylanthranilate isomerase (COG0135; EC 5.3.1.24): RBRH_RS08775 (WP_013435833.1, 239 aa)
  N-(5-phospho-beta-D-ribosyl)anthranilate = 1-(2-carboxyphenylamino)-1-deoxy-D-ribulose 5-phosphate
- TrpC, Indole-3-glycerol phosphate synthase (COG0134; EC 4.1.1.48): RBRH_RS05050 (WP_013434925.1, 268 aa)
  1-(2-carboxyphenylamino)-1-deoxy-D-ribulose 5-phosphate + H(+) = (1S,2R)-1-C-(indol-3-yl)glycerol 3-phosphate + CO2 + H2O
- TrpA, Tryptophan synthase alpha chain (COG0159; EC 4.2.1.20): RBRH_RS08760 (WP_013435830.1, 267 aa)
  (1S,2R)-1-C-(indol-3-yl)glycerol 3-phosphate + L-serine = D-glyceraldehyde 3-phosphate + L-tryptophan + H2O
- TrpB, Tryptophan synthase beta chain (COG0133; EC 4.2.1.20): RBRH_RS08770 (WP_041754384.1, 397 aa)
  (1S,2R)-1-C-(indol-3-yl)glycerol 3-phosphate + L-serine = D-glyceraldehyde 3-phosphate + L-tryptophan + H2O
Not found in this genome: AroGA (COG2876), AroG2 (COG3200), AroD (COG0710), AroK2 (COG1685), AroH (COG4401), TrpB2 (COG1350)
